UDP-N-acetyl-alpha-D-glucosamine biosynthesis in Sphingomicrobium lutaoense

Class: Nucleotide-sugar biosynthesis. Proteins placed by automatic annotation (unreviewed entries).

Sub-pathway: UDP-N-acetyl-alpha-D-glucosamine from N-acetyl-alpha-D-glucosamine 1-phosphate
Step 1 of 1: UDP-N-acetylglucosamine diphosphorylase (EC 2.7.7.23); glucosamine-1-phosphate N-acetyltransferase (EC 2.3.1.157). Genes: glmU (FHS50_001064, A0A839YUY6)
  N-acetyl-alpha-D-glucosamine 1-phosphate + UTP + H(+) = UDP-N-acetyl-alpha-D-glucosamine + diphosphate [RHEA:13509]
  alpha-D-glucosamine 1-phosphate + acetyl-CoA = N-acetyl-alpha-D-glucosamine 1-phosphate + CoA + H(+) [RHEA:13725]
